MapMan bin: 25 > 4 > 3 > 2 > 1
Species: Solanum tuberosum
Database: MapMan bin assignment (Mercator4 v7, UniTato)
Identifier: 25.4.3.2.1
Parent bin: 25 > 4 > 3 > 2

Genes assigned to this bin (1):
- Soltu.DM.05G004660
